Molybdopterin biosynthesis in Pyrococcus abyssi GE5

Class: Cofactor biosynthesis. Proteins placed by automatic annotation (unreviewed entries).

Member: molybdopterin molybdotransferase (EC 2.10.1.1). Genes: PAB1436 (Q9UYT6)
  adenylyl-molybdopterin + molybdate = Mo-molybdopterin + AMP + H(+) [RHEA:35047]
Other members. Genes: PAB3357 (Q9UYT7), PAB2014 (Q9V1A7)
